Organism: Arabidopsis thaliana Ler
Source: LerCyc enzyme list, placed on PMN pathways by enzyme name (computationally predicted pathway/genome database)

Reactions in order:
1. (2E,6E)-farnesyl diphosphate => (E,E)-α-farnesene + diphosphate (EC 4.2.3.46)
   enzyme: (E,E)-alpha-farnesene synthase, encoded by GENE-AXX17_AT4G19700, GENE-AXX17_AT4G19710, GENE-AXX17_AT4G19690
2. (2E,6E)-farnesyl diphosphate => (E)-β-farnesene + diphosphate (EC 4.2.3.47)
   enzyme: (E)-beta-farnesene synthase, encoded by GENE-AXX17_AT1G59690, GENE-AXX17_AT5G42880, GENE-AXX17_AT3G31910, GENE-AXX17_AT1G32630, GENE-AXX17_AT3G15100, GENE-AXX17_AT4G23680, GENE-AXX17_AT1G34410, GENE-AXX17_AT4G23660, GENE-AXX17_AT3G32380, GENE-AXX17_AT1G42920
3. (2E,6E)-farnesyl diphosphate => (Z,E)-α-farnesene + diphosphate (EC 4.2.3)
   no enzyme is linked to this step in the database
   follows step 1

Genes (13): GENE-AXX17_AT4G19700, GENE-AXX17_AT4G19710, GENE-AXX17_AT4G19690, GENE-AXX17_AT1G59690, GENE-AXX17_AT5G42880, GENE-AXX17_AT3G31910, GENE-AXX17_AT1G32630, GENE-AXX17_AT3G15100, GENE-AXX17_AT4G23680, GENE-AXX17_AT1G34410, GENE-AXX17_AT4G23660, GENE-AXX17_AT3G32380, GENE-AXX17_AT1G42920

Pathway name: farnesene biosynthesis

Identifier: PWY-5725
Pathway class: Generation of Precursor Metabolites and Energy; Sesquiterpenoid Biosynthesis
Linked pathways: (2E,6E)-farnesyl diphosphate -> trans, trans-farnesyl diphosphate biosynthesis
Evidence in the reference record: experimental
References: PMID 15918888

Summary (from the reference record of this pathway):
Farnesenes are a group of closely related sesquiterpenoids and occur as α- and β- isomers. The α-farnesene can exist in four isomeric forms, (E,E)-α-farnesene, (E,Z), (Z,Z), and (Z,E)-α-farnesene, of these, the most abundant one is (E,E)-alpha;-farnesene. (E,E)-α-farnesene is produced by a number of plant tissues in response to herbivory, wounding, pathogen and general defense [PMID 15896363] and it is emitted as an attractant in codling moth and is a sex pheromone in mice [PMID 1798765]. There is also evidence for differential levels of α-farnesene emissions from the flowers of various ecotypes of Arabidopsis, but it is unclear whether this is the E,E or E,Z form of the compound [PMID 15918888]. (E)-β-farnesene is regarded as an alarm pheromone of aphids and wild potato (S. barthaultii) releases this compound from its trichomes as a defense against aphids. This compound can also be detected in the set of volatiles emitted from Arabidopsis flowers [PMID 15918888]. Biosynthesis of (E,E)-α-farnesene has been extensively studied in apples as they result in a serious physiological condition called scald, affecting the commercial aspects of fruit storage and saleability [PMID 14740213]. Accumulation of (E,E)-α-farnesene is in the the epidermal and hypodermal cell layers of fruits, and high levels are reported in the epicuticular coating of scald-susceptible apples during the first weeks of storage [PMID 14740213]. Farnesenes are synthesized via the mevalonate pathway I through trans, trans-farnesyl diphosphate biosynthesis and the final rate limiting enzyme (farnesene synthase) converts (2E,6E)-farnesyl diphosphate into farnesene.
